# Protein export - Maribacter litopenaei
KEGG pathway mlio03060
Organism: Maribacter litopenaei (Prokaryotes > Bacteria > Bacteroidota > Maribacter)
Projected from a reference pathway through KEGG orthologs, so not all of it need apply to this organism.
Only part of this genome's gene assignments is listed here.
Class: Genetic Information Processing > Folding, sorting and degradation

Genes
- ffs (NYZ99_09535): signal recognition particle 4.5S RNA [K01983]
- secE (NYZ99_13595): preprotein translocase subunit SecE [K03073]
- secG (NYZ99_16875): preprotein translocase subunit SecG [K03075]
- ffh (NYZ99_03985): signal recognition particle subunit SRP54 [K03106; EC 3.6.5.4]
- tatC (NYZ99_06025): sec-independent protein translocase protein TatC [K03118]
- yajC (NYZ99_05370): preprotein translocase subunit YajC [K03210]
